1,6-anhydro-N-acetylmuramate degradation in Acinetobacter pittii PHEA-2

Class: Amino-sugar metabolism. Proteins placed by automatic annotation (unreviewed entries).

Member: anhydro-N-acetylmuramic acid kinase (EC 2.7.1.170). Genes: anmK (BDGL_002444, F0KPI7)
  1,6-anhydro-N-acetyl-beta-muramate + ATP + H2O = N-acetyl-D-muramate 6-phosphate + ADP + H(+) [RHEA:24952]
